One subsystem of AGORA2 Bacteroides cellulosilyticus ERR2221326, a genome-scale metabolic model of Bacteroides cellulosilyticus ERR2221326, version 2.01: 11 reactions and 10 genes.

1. 3-deoxy-D-arabino-heptulosonate 7-phosphate synthetase, EC 4.1.2.15
   D-Erythrose 4-phosphate + H2O + Phosphoenolpyruvate => 2-Dehydro-3-deoxy-D-arabino-heptonate 7-phosphate + phosphate  (cytosol)
   Genes: unknown gene and ERR2221326.contigs.RAST.CDS.5523 and unknown gene

2. 3-dehydroquinate synthase, EC 4.2.3.4
   2-Dehydro-3-deoxy-D-arabino-heptonate 7-phosphate => 3-Dehydroquinate + phosphate  (cytosol)
   Genes: ERR2221326.contigs.RAST.CDS.4111

3. 3-dehydroquinate dehydratase, irreversible, EC 4.2.1.10
   3-Dehydroquinate => 3-Dehydroshikimate + H2O  (cytosol)
   Genes: ERR2221326.contigs.RAST.CDS.3460

4. shikimate dehydrogenase, EC 1.1.1.25
   3-Dehydroshikimate + H+ + NADPH <=> NADP+ + Shikimate  (cytosol)
   Genes: ERR2221326.contigs.RAST.CDS.1464

5. shikimate kinase, EC 2.7.1.71
   ATP + Shikimate => ADP + H+ + Shikimate 5-phosphate  (cytosol)
   Genes: ERR2221326.contigs.RAST.CDS.5103

6. 3-phosphoshikimate 1-carboxyvinyltransferase, EC 2.5.1.19
   Phosphoenolpyruvate + Shikimate 5-phosphate <=> 5-O-(1-Carboxyvinyl)-3-phosphoshikimate + phosphate  (cytosol)
   Genes: ERR2221326.contigs.RAST.CDS.4131

7. chorismate synthase, EC 4.2.3.5
   5-O-(1-Carboxyvinyl)-3-phosphoshikimate => chorismate + phosphate  (cytosol)
   Genes: ERR2221326.contigs.RAST.CDS.4706

8. chorismate mutase, EC 5.4.99.5
   chorismate => Prephenate  (cytosol)

9. L-arogenate:2-oxoglutarate aminotransferase, EC 2.6.1.57
   L-Arogenate + Oxaloacetate <=> L-aspartate + Prephenate  (cytosol)
   Genes: ERR2221326.contigs.RAST.CDS.5522

10. prephenate dehydratase, EC 4.2.1.51
   H+ + Prephenate => CO2 + H2O + keto-phenylpyruvate  (cytosol)
   Genes: ERR2221326.contigs.RAST.CDS.5521

11. Phenylalanine Transaminase, EC 2.6.1.1, 2.6.1.42, 2.6.1.5, 2.6.1.57, 2.6.1.58, 2.6.1.9
   2-Oxoglutarate + L-phenylalanine <=> L-glutamate + keto-phenylpyruvate  (cytosol)
   Genes: ERR2221326.contigs.RAST.CDS.5522 or (unknown gene and ERR2221326.contigs.RAST.CDS.1877)

Subsystem: Phenylalanine metabolism